# Cellular respiration > glycolysis > cytosolic glycolysis

Organism: Miscanthus sinensis
Source: MapMan bin assignment (PLAZA 5.0)

Cellular respiration > glycolysis > cytosolic glycolysis > phosphofructokinase activities (22):
Misin05G270600, Misin03G134400, Misin04G155800, Misin19G040600, Misin06G258200, Misin08G278500, Misin02G029100, Misin18G044600, Misin16G205600, Misin19G137500, Misin16G078900, Misin07G329500, Misin17G208100, Misin08G261400, Misin18G110100, Misin06G027600, Misin17G086300, Misin18G130600, Misin19G122000, Misin13G083500, Misin07G466300, Misin05G036600

Cellular respiration > glycolysis > cytosolic glycolysis > fructose-bisphosphate aldolase (FBA) (4):
- Misin08G136000
- Misin06G362400
- Misin05G370300
- Misin19G180500

Cellular respiration > glycolysis > cytosolic glycolysis > triose-phosphate isomerase (4):
- Misin05G072000
- Misin05G342700
- Misin06G078400
- Misin06G319000

Cellular respiration > glycolysis > cytosolic glycolysis > glyceraldehyde 3-phosphate dehydrogenase activities (8):
Misin07G186600, Misin07G299800, Misin07G394100, Misin08G191100, Misin13G011300, Misin13G116800, Misin18G264800, Misin19G224300

Cellular respiration > glycolysis > cytosolic glycolysis > phosphoglycerate kinase (2):
Misin07G054300 Misin08G055000

Cellular respiration > glycolysis > cytosolic glycolysis > phosphoglycerate mutase (4):
- Misin16G046600
- Misin17G055100
- Misin18G004300
- MisinT234300

Cellular respiration > glycolysis > cytosolic glycolysis > pyruvate kinase (5):
Misin01G368300, Misin02G357900, Misin05G128600, Misin06G111400, Misin12G275300

Identifier: 2.1.1
Parent bin: Cellular respiration > glycolysis
Child terms with annotated genes: Cellular respiration > glycolysis > cytosolic glycolysis > phosphofructokinase activities (22); Cellular respiration > glycolysis > cytosolic glycolysis > fructose-bisphosphate aldolase (FBA) (4); Cellular respiration > glycolysis > cytosolic glycolysis > triose-phosphate isomerase (4); Cellular respiration > glycolysis > cytosolic glycolysis > glyceraldehyde 3-phosphate dehydrogenase activities (8); Cellular respiration > glycolysis > cytosolic glycolysis > phosphoglycerate kinase (2); Cellular respiration > glycolysis > cytosolic glycolysis > phosphoglycerate mutase (4); Cellular respiration > glycolysis > cytosolic glycolysis > pyruvate kinase (5)
